Organism: Oleiagrimonas citrea. Proteins placed by automatic annotation (unreviewed entries).

Sub-pathway: glycine from L-threonine
Step 1 of 2: L-threonine 3-dehydrogenase (EC 1.1.1.103). Genes: tdh (HF690_07405, A0A846ZKG0)
  L-threonine + NAD(+) = (2S)-2-amino-3-oxobutanoate + NADH + H(+) [RHEA:13161]
Step 2 of 2: glycine C-acetyltransferase (EC 2.3.1.29). Genes: kbl (HF690_07400, A0A846ZKS8)
  glycine + acetyl-CoA = (2S)-2-amino-3-oxobutanoate + CoA [RHEA:20736]

Pathway: L-threonine degradation via oxydo-reductase pathway (amino-acid degradation) in Oleiagrimonas citrea.
